Fatty acid degradation - Alteromonas australica H 17
KEGG pathway aal00071
Organism: Alteromonas australica H 17 (Prokaryotes > Bacteria > other Gammaproteobacteria > Alteromonas)
Derived from the reference map by orthology, which does not show that the pathway is active here.
Class: Metabolism > Lipid metabolism

[beta-Oxidation (module M00087, complete in this genome)]
1) Palmitoyl-CoA => trans-Hexadec-2-enoyl-CoA. Palmitoyl-CoA + FAD <=> trans-Hexadec-2-enoyl-CoA + FADH2 (R01279, EC 1.3.8.7, 1.3.99.-). Catalysed by acyl-CoA dehydrogenase: EP13_00485, EP13_11125; acyl-CoA dehydrogenase: fadE (EP13_10710), EP13_13380.
2) trans-Hexadec-2-enoyl-CoA <=> (S)-3-Hydroxyhexadecanoyl-CoA. (S)-3-Hydroxyhexadecanoyl-CoA <=> trans-Hexadec-2-enoyl-CoA + H2O (R04738, EC 4.2.1.17). Catalysed by 3-hydroxyacyl-CoA dehydrogenase / enoyl-CoA hydratase / 3-hydroxybutyryl-CoA epimerase: fadJ (EP13_06495); 3-hydroxyacyl-CoA dehydrogenase / enoyl-CoA hydratase / 3-hydroxybutyryl-CoA epimerase / enoyl-CoA isomerase: fadB (EP13_02845).
3) (S)-3-Hydroxyhexadecanoyl-CoA <=> 3-Oxopalmitoyl-CoA. (S)-3-Hydroxyhexadecanoyl-CoA + NAD+ <=> 3-Oxopalmitoyl-CoA + NADH + H+ (R04737, EC 1.1.1.35). Catalysed by 3-hydroxyacyl-CoA dehydrogenase / enoyl-CoA hydratase / 3-hydroxybutyryl-CoA epimerase: fadJ; 3-hydroxyacyl-CoA dehydrogenase / enoyl-CoA hydratase / 3-hydroxybutyryl-CoA epimerase / enoyl-CoA isomerase: fadB; 3-hydroxyacyl-CoA dehydrogenase: EP13_08580.
4) 3-Oxopalmitoyl-CoA <=> Tetradecanoyl-CoA + Acetyl-CoA. Tetradecanoyl-CoA + Acetyl-CoA <=> CoA + 3-Oxopalmitoyl-CoA (R03991, EC 2.3.1.16). Catalysed by acetyl-CoA acyltransferase: fadA (EP13_02840), EP13_06490, EP13_08585.
5) Tetradecanoyl-CoA => trans-Tetradec-2-enoyl-CoA. Tetradecanoyl-CoA + FAD <=> trans-Tetradec-2-enoyl-CoA + FADH2 (R03990, EC 1.3.8.7, 1.3.99.-). Catalysed by acyl-CoA dehydrogenase: EP13_00485, EP13_11125; acyl-CoA dehydrogenase: fadE, EP13_13380.
6) trans-Tetradec-2-enoyl-CoA <=> (S)-3-Hydroxytetradecanoyl-CoA. (S)-3-Hydroxytetradecanoyl-CoA <=> trans-Tetradec-2-enoyl-CoA + H2O (R04740, EC 4.2.1.17). Catalysed by 3-hydroxyacyl-CoA dehydrogenase / enoyl-CoA hydratase / 3-hydroxybutyryl-CoA epimerase: fadJ; 3-hydroxyacyl-CoA dehydrogenase / enoyl-CoA hydratase / 3-hydroxybutyryl-CoA epimerase / enoyl-CoA isomerase: fadB.
7) (S)-3-Hydroxytetradecanoyl-CoA <=> 3-Oxotetradecanoyl-CoA. (S)-3-Hydroxytetradecanoyl-CoA + NAD+ <=> 3-Oxotetradecanoyl-CoA + NADH (R04739, EC 1.1.1.35). Catalysed by 3-hydroxyacyl-CoA dehydrogenase / enoyl-CoA hydratase / 3-hydroxybutyryl-CoA epimerase: fadJ; 3-hydroxyacyl-CoA dehydrogenase / enoyl-CoA hydratase / 3-hydroxybutyryl-CoA epimerase / enoyl-CoA isomerase: fadB; 3-hydroxyacyl-CoA dehydrogenase: EP13_08580.
8) 3-Oxotetradecanoyl-CoA <=> Lauroyl-CoA + Acetyl-CoA. Lauroyl-CoA + Acetyl-CoA <=> CoA + 3-Oxotetradecanoyl-CoA (R03858, EC 2.3.1.16). Catalysed by acetyl-CoA acyltransferase: fadA, EP13_06490, EP13_08585.
9) Lauroyl-CoA => 2-trans-Dodecenoyl-CoA. Lauroyl-CoA + FAD <=> 2-trans-Dodecenoyl-CoA + FADH2 (R03857, EC 1.3.8.7, 1.3.99.-). Catalysed by acyl-CoA dehydrogenase: EP13_00485, EP13_11125; acyl-CoA dehydrogenase: fadE, EP13_13380.
10) 2-trans-Dodecenoyl-CoA <=> (S)-3-Hydroxydodecanoyl-CoA. (S)-3-Hydroxydodecanoyl-CoA <=> 2-trans-Dodecenoyl-CoA + H2O (R04170, EC 4.2.1.17). Catalysed by 3-hydroxyacyl-CoA dehydrogenase / enoyl-CoA hydratase / 3-hydroxybutyryl-CoA epimerase: fadJ; 3-hydroxyacyl-CoA dehydrogenase / enoyl-CoA hydratase / 3-hydroxybutyryl-CoA epimerase / enoyl-CoA isomerase: fadB.
11) (S)-3-Hydroxydodecanoyl-CoA <=> 3-Oxododecanoyl-CoA. (S)-3-Hydroxydodecanoyl-CoA + NAD+ <=> 3-Oxododecanoyl-CoA + NADH + H+ (R04741, EC 1.1.1.35). Catalysed by 3-hydroxyacyl-CoA dehydrogenase / enoyl-CoA hydratase / 3-hydroxybutyryl-CoA epimerase: fadJ; 3-hydroxyacyl-CoA dehydrogenase / enoyl-CoA hydratase / 3-hydroxybutyryl-CoA epimerase / enoyl-CoA isomerase: fadB; 3-hydroxyacyl-CoA dehydrogenase: EP13_08580.
12) 3-Oxododecanoyl-CoA <=> Decanoyl-CoA + Acetyl-CoA. Decanoyl-CoA + Acetyl-CoA <=> CoA + 3-Oxododecanoyl-CoA (R04742, EC 2.3.1.16). Catalysed by acetyl-CoA acyltransferase: fadA, EP13_06490, EP13_08585.
13) Decanoyl-CoA => trans-Dec-2-enoyl-CoA. Decanoyl-CoA + FAD <=> trans-Dec-2-enoyl-CoA + FADH2 (R04754, EC 1.3.8.7, 1.3.99.-). Catalysed by acyl-CoA dehydrogenase: EP13_00485, EP13_11125; acyl-CoA dehydrogenase: fadE, EP13_13380.
14) trans-Dec-2-enoyl-CoA <=> (S)-Hydroxydecanoyl-CoA. (S)-Hydroxydecanoyl-CoA <=> trans-Dec-2-enoyl-CoA + H2O (R04744, EC 4.2.1.17). Catalysed by 3-hydroxyacyl-CoA dehydrogenase / enoyl-CoA hydratase / 3-hydroxybutyryl-CoA epimerase: fadJ; 3-hydroxyacyl-CoA dehydrogenase / enoyl-CoA hydratase / 3-hydroxybutyryl-CoA epimerase / enoyl-CoA isomerase: fadB.
15) (S)-Hydroxydecanoyl-CoA <=> 3-Oxodecanoyl-CoA. (S)-Hydroxydecanoyl-CoA + NAD+ <=> 3-Oxodecanoyl-CoA + NADH + H+ (R04743, EC 1.1.1.35). Catalysed by 3-hydroxyacyl-CoA dehydrogenase: EP13_08580.
16) 3-Oxodecanoyl-CoA <=> Octanoyl-CoA + Acetyl-CoA. Octanoyl-CoA + Acetyl-CoA <=> CoA + 3-Oxodecanoyl-CoA (R03778, EC 2.3.1.16). Catalysed by acetyl-CoA acyltransferase: fadA, EP13_06490, EP13_08585.
17) Octanoyl-CoA => trans-Oct-2-enoyl-CoA. Octanoyl-CoA + FAD <=> trans-Oct-2-enoyl-CoA + FADH2 (R03777, EC 1.3.8.7, 1.3.99.-). Catalysed by acyl-CoA dehydrogenase: EP13_00485, EP13_11125; acyl-CoA dehydrogenase: fadE, EP13_13380.
18) trans-Oct-2-enoyl-CoA <=> (S)-3-Hydroxyoctanoyl-CoA. (S)-3-Hydroxyoctanoyl-CoA <=> trans-Oct-2-enoyl-CoA + H2O (R04746, EC 4.2.1.17). Catalysed by 3-hydroxyacyl-CoA dehydrogenase / enoyl-CoA hydratase / 3-hydroxybutyryl-CoA epimerase: fadJ; 3-hydroxyacyl-CoA dehydrogenase / enoyl-CoA hydratase / 3-hydroxybutyryl-CoA epimerase / enoyl-CoA isomerase: fadB.
19) (S)-3-Hydroxyoctanoyl-CoA <=> 3-Oxooctanoyl-CoA. (S)-3-Hydroxyoctanoyl-CoA + NAD+ <=> 3-Oxooctanoyl-CoA + NADH + H+ (R04745, EC 1.1.1.35). Catalysed by 3-hydroxyacyl-CoA dehydrogenase / enoyl-CoA hydratase / 3-hydroxybutyryl-CoA epimerase: fadJ; 3-hydroxyacyl-CoA dehydrogenase / enoyl-CoA hydratase / 3-hydroxybutyryl-CoA epimerase / enoyl-CoA isomerase: fadB; 3-hydroxyacyl-CoA dehydrogenase: EP13_08580.
20) 3-Oxooctanoyl-CoA <=> Hexanoyl-CoA + Acetyl-CoA. Hexanoyl-CoA + Acetyl-CoA <=> CoA + 3-Oxooctanoyl-CoA (R04747, EC 2.3.1.16). Catalysed by acetyl-CoA acyltransferase: fadA, EP13_06490, EP13_08585.
21) Hexanoyl-CoA => trans-Hex-2-enoyl-CoA. Hexanoyl-CoA + FAD <=> trans-Hex-2-enoyl-CoA + FADH2 (R04751, EC 1.3.8.7, 1.3.99.-). Catalysed by acyl-CoA dehydrogenase: EP13_00485, EP13_11125; acyl-CoA dehydrogenase: fadE, EP13_13380.
22) trans-Hex-2-enoyl-CoA <=> (S)-Hydroxyhexanoyl-CoA. (S)-Hydroxyhexanoyl-CoA <=> trans-Hex-2-enoyl-CoA + H2O (R04749, EC 4.2.1.17). Catalysed by 3-hydroxyacyl-CoA dehydrogenase / enoyl-CoA hydratase / 3-hydroxybutyryl-CoA epimerase: fadJ; 3-hydroxyacyl-CoA dehydrogenase / enoyl-CoA hydratase / 3-hydroxybutyryl-CoA epimerase / enoyl-CoA isomerase: fadB.
23) (S)-Hydroxyhexanoyl-CoA <=> 3-Oxohexanoyl-CoA. (S)-Hydroxyhexanoyl-CoA + NAD+ <=> 3-Oxohexanoyl-CoA + NADH + H+ (R04748, EC 1.1.1.35). Catalysed by 3-hydroxyacyl-CoA dehydrogenase / enoyl-CoA hydratase / 3-hydroxybutyryl-CoA epimerase: fadJ; 3-hydroxyacyl-CoA dehydrogenase / enoyl-CoA hydratase / 3-hydroxybutyryl-CoA epimerase / enoyl-CoA isomerase: fadB; 3-hydroxyacyl-CoA dehydrogenase: EP13_08580.
24) 3-Oxohexanoyl-CoA <=> Butanoyl-CoA + Acetyl-CoA. Acetyl-CoA + Butanoyl-CoA <=> CoA + 3-Oxohexanoyl-CoA (R01177, EC 2.3.1.16, 2.3.1.9). Catalysed by acetyl-CoA C-acetyltransferase: EP13_08335, EP13_08585; acetyl-CoA acyltransferase: fadA, EP13_06490, EP13_08585.
25) Butanoyl-CoA => Crotonoyl-CoA. Butanoyl-CoA + FAD <=> FADH2 + Crotonoyl-CoA (R01175, EC 1.3.8.7, 1.3.99.-). Catalysed by acyl-CoA dehydrogenase: EP13_00485, EP13_11125; acyl-CoA dehydrogenase: fadE, EP13_13380.
26) Crotonoyl-CoA <=> (S)-3-Hydroxybutanoyl-CoA. (S)-3-Hydroxybutanoyl-CoA <=> Crotonoyl-CoA + H2O (R03026, EC 4.2.1.17). Catalysed by 3-hydroxyacyl-CoA dehydrogenase / enoyl-CoA hydratase / 3-hydroxybutyryl-CoA epimerase: fadJ; 3-hydroxyacyl-CoA dehydrogenase / enoyl-CoA hydratase / 3-hydroxybutyryl-CoA epimerase / enoyl-CoA isomerase: fadB.
27) (S)-3-Hydroxybutanoyl-CoA <=> Acetoacetyl-CoA. (S)-3-Hydroxybutanoyl-CoA + NAD+ <=> Acetoacetyl-CoA + NADH + H+ (R01975, EC 1.1.1.35). Catalysed by 3-hydroxyacyl-CoA dehydrogenase / enoyl-CoA hydratase / 3-hydroxybutyryl-CoA epimerase: fadJ; 3-hydroxyacyl-CoA dehydrogenase / enoyl-CoA hydratase / 3-hydroxybutyryl-CoA epimerase / enoyl-CoA isomerase: fadB; 3-hydroxyacyl-CoA dehydrogenase: EP13_08580.
28) Acetoacetyl-CoA <=> Acetyl-CoA. 2 Acetyl-CoA <=> CoA + Acetoacetyl-CoA (R00238, EC 2.3.1.16, 2.3.1.9). Catalysed by acetyl-CoA C-acetyltransferase: EP13_08335, EP13_08585; acetyl-CoA acyltransferase: fadA, EP13_06490, EP13_08585.

[Further reactions]
  Hexadecanoic acid <=> Palmitoyl-CoA. ATP + Hexadecanoic acid + CoA <=> AMP + Palmitoyl-CoA + Diphosphate (R01280, EC 6.2.1.3). Catalysed by long-chain-fatty-acid---CoA ligase: EP13_03575, EP13_11270, EP13_12180.
  (S)-3-Hydroxybutanoyl-CoA <=> (R)-3-Hydroxybutanoyl-CoA (R03276, EC 5.1.2.3). Catalysed by 3-hydroxyacyl-CoA dehydrogenase / enoyl-CoA hydratase / 3-hydroxybutyryl-CoA epimerase: fadJ; 3-hydroxyacyl-CoA dehydrogenase / enoyl-CoA hydratase / 3-hydroxybutyryl-CoA epimerase / enoyl-CoA isomerase: fadB.
  cis,cis-3,6-Dodecadienoyl-CoA <=> trans,cis-Lauro-2,6-dienoyl-CoA (R04756, EC 5.3.3.8). Catalysed by 3-hydroxyacyl-CoA dehydrogenase / enoyl-CoA hydratase / 3-hydroxybutyryl-CoA epimerase / enoyl-CoA isomerase: fadB.
  Primary alcohol <=> Aldehyde. Primary alcohol + NAD+ <=> Aldehyde + NADH + H+ (R00623, EC 1.1.1.1). Catalysed by S-(hydroxymethyl)glutathione dehydrogenase / alcohol dehydrogenase: EP13_14770.
  Aldehyde <=> Fatty acid. Aldehyde + NAD+ + H2O <=> Fatty acid + NADH + H+ (R00631, EC 1.2.1.3). Catalysed by aldehyde dehydrogenase (NAD+): EP13_02630, EP13_17940.

[Modules complete in this genome]
  beta-Oxidation, acyl-CoA synthesis (M00086)
  beta-Oxidation (M00087)
